PlantSEED subsystem: Starch biosynthesis

Organism: Malus domestica. PlantSEED functional roles with their genes and reactions; genes were assigned by protein similarity to curated Arabidopsis enzymes.

Glucose-1-phosphate adenylyltransferase (EC 2.7.7.27)
  genes: MDP0000293184, MDP0000687060, MDP0000158294, MDP0000147175, MDP0000231298, MDP0000252369, MDP0000227577, MDP0000884993, MDP0000722046, MDP0000165351, MDP0000256619, MDP0000294583, MDP0000258518
  ATP + H+ + Glucose-1-phosphate <=> PPi + ADPglucose
Starch synthase, ADP-glucose transglucosylase (EC 2.4.1.21)
  genes: MDP0000122981, MDP0000842179, MDP0000283839, MDP0000585053, MDP0000252413, MDP0000585054, MDP0000378816, MDP0000151462, MDP0000191201, MDP0000195502, MDP0000118804, MDP0000232524, MDP0000235176, MDP0000247496, MDP0000272992, MDP0000095637, MDP0000295223
  ADP => ADPglucose
Phosphoglucomutase (EC 5.4.2.2)
  genes: MDP0000132618, MDP0000321541, MDP0000181139, MDP0000866748
  Glucose-1-phosphate <=> alpha-D-Glucose 6-phosphate
Glucose-6-phosphate isomerase (EC 5.3.1.9)
  genes: MDP0000135060, MDP0000750318, MDP0000166902, MDP0000273111, MDP0000301628, MDP0000793361, MDP0000831173, MDP0000793357, MDP0000274786, MDP0000931200, MDP0000831174
  beta-D-Glucose 6-phosphate <=> D-fructose-6-phosphate
  alpha-D-Glucose 6-phosphate <=> beta-D-Fructose 6-phosphate
1,4-alpha-glucan (starch) branching enzyme, GH-13-type (EC 2.4.1.18)
  genes: MDP0000148418, MDP0000238456, MDP0000181854, MDP0000214735, MDP0000218396, MDP0000177786
  1-4-alpha-D-Glucan <=> Starch

Class: Carbohydrates

MetaCyc pathways covered: starch biosynthesis